ecYeastGEM (ecModels, model): Endocytosis
Organism: Saccharomyces cerevisiae S288C
24 reactions and 2 genes.

1. PI 4-P 5-kinase (1-16:0, 2-16:1), nucleus (No1) (r_2860No1)
   ATP [nucleus] + H+ [nucleus] + 1-phosphatidyl-1D-myo-inositol 4-phosphate (1-16:0, 2-16:1) [nucleus] + 0.00015525 prot_P38994 [cytoplasm] => ADP [nucleus] + 1-phosphatidyl-1D-myo-inositol 4,5-bisphosphate (1-16:0, 2-16:1) [nucleus]
   Genes: MSS4

2. PI 4-P 5-kinase (1-16:1, 2-16:1), nucleus (No1) (r_2861No1)
   ATP [nucleus] + H+ [nucleus] + 1-phosphatidyl-1D-myo-inositol 4-phosphate (1-16:1, 2-16:1) [nucleus] + 0.00015525 prot_P38994 [cytoplasm] => ADP [nucleus] + 1-phosphatidyl-1D-myo-inositol 4,5-bisphosphate (1-16:1, 2-16:1) [nucleus]
   Genes: MSS4

3. PI 4-P 5-kinase (1-18:0, 2-16:1), nucleus (No1) (r_2862No1)
   ATP [nucleus] + H+ [nucleus] + 1-phosphatidyl-1D-myo-inositol 4-phosphate (1-18:0, 2-16:1) [nucleus] + 0.00015525 prot_P38994 [cytoplasm] => ADP [nucleus] + 1-phosphatidyl-1D-myo-inositol 4,5-bisphosphate (1-18:0, 2-16:1) [nucleus]
   Genes: MSS4

4. PI 4-P 5-kinase (1-18:1, 2-16:1), nucleus (No1) (r_2863No1)
   ATP [nucleus] + H+ [nucleus] + 1-phosphatidyl-1D-myo-inositol 4-phosphate (1-18:1, 2-16:1) [nucleus] + 0.00015525 prot_P38994 [cytoplasm] => ADP [nucleus] + 1-phosphatidyl-1D-myo-inositol 4,5-bisphosphate (1-18:1, 2-16:1) [nucleus]
   Genes: MSS4

5. PI 4-P 5-kinase (1-16:0, 2-18:1), nucleus (No1) (r_2864No1)
   ATP [nucleus] + H+ [nucleus] + 1-phosphatidyl-1D-myo-inositol 4-phosphate (1-16:0, 2-18:1) [nucleus] + 0.00015525 prot_P38994 [cytoplasm] => ADP [nucleus] + 1-phosphatidyl-1D-myo-inositol 4,5-bisphosphate (1-16:0, 2-18:1) [nucleus]
   Genes: MSS4

6. PI 4-P 5-kinase (1-16:1, 2-18:1), nucleus (No1) (r_2865No1)
   ATP [nucleus] + H+ [nucleus] + 1-phosphatidyl-1D-myo-inositol 4-phosphate (1-16:1, 2-18:1) [nucleus] + 0.00015525 prot_P38994 [cytoplasm] => ADP [nucleus] + 1-phosphatidyl-1D-myo-inositol 4,5-bisphosphate (1-16:1, 2-18:1) [nucleus]
   Genes: MSS4

7. PI 4-P 5-kinase (1-18:0, 2-18:1), nucleus (No1) (r_2866No1)
   ATP [nucleus] + H+ [nucleus] + 1-phosphatidyl-1D-myo-inositol 4-phosphate (1-18:0, 2-18:1) [nucleus] + 0.00015525 prot_P38994 [cytoplasm] => ADP [nucleus] + 1-phosphatidyl-1D-myo-inositol 4,5-bisphosphate (1-18:0, 2-18:1) [nucleus]
   Genes: MSS4

8. PI 4-P 5-kinase (1-18:1, 2-18:1), nucleus (No1) (r_2867No1)
   ATP [nucleus] + H+ [nucleus] + 1-phosphatidyl-1D-myo-inositol 4-phosphate (1-18:1, 2-18:1) [nucleus] + 0.00015525 prot_P38994 [cytoplasm] => ADP [nucleus] + 1-phosphatidyl-1D-myo-inositol 4,5-bisphosphate (1-18:1, 2-18:1) [nucleus]
   Genes: MSS4

9. PI 4-P 5-kinase (1-16:0, 2-16:1), cell envelope (No1) (r_2868No1)
   H+ [cell envelope] + ATP [cell envelope] + 1-phosphatidyl-1D-myo-inositol 4-phosphate (1-16:0, 2-16:1) [cell envelope] + 0.00015525 prot_P38994 [cytoplasm] => ADP [cell envelope] + 1-phosphatidyl-1D-myo-inositol 4,5-bisphosphate (1-16:0, 2-16:1) [cell envelope]
   Genes: MSS4

10. PI 4-P 5-kinase (1-16:1, 2-16:1), cell envelope (No1) (r_2869No1)
   H+ [cell envelope] + ATP [cell envelope] + 1-phosphatidyl-1D-myo-inositol 4-phosphate (1-16:1, 2-16:1) [cell envelope] + 0.00015525 prot_P38994 [cytoplasm] => ADP [cell envelope] + 1-phosphatidyl-1D-myo-inositol 4,5-bisphosphate (1-16:1, 2-16:1) [cell envelope]
   Genes: MSS4

11. PI 4-P 5-kinase (1-18:0, 2-16:1), cell envelope (No1) (r_2870No1)
   H+ [cell envelope] + ATP [cell envelope] + 1-phosphatidyl-1D-myo-inositol 4-phosphate (1-18:0, 2-16:1) [cell envelope] + 0.00015525 prot_P38994 [cytoplasm] => ADP [cell envelope] + 1-phosphatidyl-1D-myo-inositol 4,5-bisphosphate (1-18:0, 2-16:1) [cell envelope]
   Genes: MSS4

12. PI 4-P 5-kinase (1-18:1, 2-16:1), cell envelope (No1) (r_2871No1)
   H+ [cell envelope] + ATP [cell envelope] + 1-phosphatidyl-1D-myo-inositol 4-phosphate (1-18:1, 2-16:1) [cell envelope] + 0.00015525 prot_P38994 [cytoplasm] => ADP [cell envelope] + 1-phosphatidyl-1D-myo-inositol 4,5-bisphosphate (1-18:1, 2-16:1) [cell envelope]
   Genes: MSS4

13. PI 4-P 5-kinase (1-16:0, 2-18:1), cell envelope (No1) (r_2872No1)
   H+ [cell envelope] + ATP [cell envelope] + 1-phosphatidyl-1D-myo-inositol 4-phosphate (1-16:0, 2-18:1) [cell envelope] + 0.00015525 prot_P38994 [cytoplasm] => ADP [cell envelope] + 1-phosphatidyl-1D-myo-inositol 4,5-bisphosphate (1-16:0, 2-18:1) [cell envelope]
   Genes: MSS4

14. PI 4-P 5-kinase (1-16:1, 2-18:1), cell envelope (No1) (r_2873No1)
   H+ [cell envelope] + ATP [cell envelope] + 1-phosphatidyl-1D-myo-inositol 4-phosphate (1-16:1, 2-18:1) [cell envelope] + 0.00015525 prot_P38994 [cytoplasm] => ADP [cell envelope] + 1-phosphatidyl-1D-myo-inositol 4,5-bisphosphate (1-16:1, 2-18:1) [cell envelope]
   Genes: MSS4

15. PI 4-P 5-kinase (1-18:0, 2-18:1), cell envelope (No1) (r_2874No1)
   H+ [cell envelope] + ATP [cell envelope] + 1-phosphatidyl-1D-myo-inositol 4-phosphate (1-18:0, 2-18:1) [cell envelope] + 0.00015525 prot_P38994 [cytoplasm] => ADP [cell envelope] + 1-phosphatidyl-1D-myo-inositol 4,5-bisphosphate (1-18:0, 2-18:1) [cell envelope]
   Genes: MSS4

16. PI 4-P 5-kinase (1-18:1, 2-18:1), cell envelope (No1) (r_2875No1)
   H+ [cell envelope] + ATP [cell envelope] + 1-phosphatidyl-1D-myo-inositol 4-phosphate (1-18:1, 2-18:1) [cell envelope] + 0.00015525 prot_P38994 [cytoplasm] => ADP [cell envelope] + 1-phosphatidyl-1D-myo-inositol 4,5-bisphosphate (1-18:1, 2-18:1) [cell envelope]
   Genes: MSS4

17. PC phospholipase D (1-16:0, 2-16:1), cell envelope (No1) (r_3104No1)
   H+ [cell envelope] + phosphatidylcholine (1-16:0, 2-16:1) [cell envelope] + H2O [cell envelope] + 0.00029869 prot_P36126 [cytoplasm] => choline [cell envelope] + phosphatidate (1-16:0, 2-16:1) [cell envelope]
   Genes: SPO14

18. PC phospholipase D (1-16:1, 2-16:1), cell envelope (No1) (r_3105No1)
   H+ [cell envelope] + H2O [cell envelope] + phosphatidylcholine (1-16:1, 2-16:1) [cell envelope] + 0.00029869 prot_P36126 [cytoplasm] => choline [cell envelope] + phosphatidate (1-16:1, 2-16:1) [cell envelope]
   Genes: SPO14

19. PC phospholipase D (1-18:0, 2-16:1), cell envelope (No1) (r_3106No1)
   H+ [cell envelope] + H2O [cell envelope] + phosphatidylcholine (1-18:0, 2-16:1) [cell envelope] + 0.00029869 prot_P36126 [cytoplasm] => choline [cell envelope] + phosphatidate (1-18:0, 2-16:1) [cell envelope]
   Genes: SPO14

20. PC phospholipase D (1-18:1, 2-16:1), cell envelope (No1) (r_3107No1)
   H+ [cell envelope] + H2O [cell envelope] + phosphatidylcholine (1-18:1, 2-16:1) [cell envelope] + 0.00029869 prot_P36126 [cytoplasm] => choline [cell envelope] + phosphatidate (1-18:1, 2-16:1) [cell envelope]
   Genes: SPO14

21. PC phospholipase D (1-16:0, 2-18:1), cell envelope (No1) (r_3108No1)
   H+ [cell envelope] + H2O [cell envelope] + phosphatidylcholine (1-16:0, 2-18:1) [cell envelope] + 0.00029869 prot_P36126 [cytoplasm] => choline [cell envelope] + phosphatidate (1-16:0, 2-18:1) [cell envelope]
   Genes: SPO14

22. PC phospholipase D (1-16:1, 2-18:1), cell envelope (No1) (r_3109No1)
   H+ [cell envelope] + H2O [cell envelope] + phosphatidylcholine (1-16:1, 2-18:1) [cell envelope] + 0.00029869 prot_P36126 [cytoplasm] => choline [cell envelope] + phosphatidate (1-16:1, 2-18:1) [cell envelope]
   Genes: SPO14

23. PC phospholipase D (1-18:0, 2-18:1), cell envelope (No1) (r_3110No1)
   H+ [cell envelope] + H2O [cell envelope] + phosphatidylcholine (1-18:0, 2-18:1) [cell envelope] + 0.00029869 prot_P36126 [cytoplasm] => choline [cell envelope] + phosphatidate (1-18:0, 2-18:1) [cell envelope]
   Genes: SPO14

24. PC phospholipase D (1-18:1, 2-18:1), cell envelope (No1) (r_3111No1)
   H+ [cell envelope] + H2O [cell envelope] + phosphatidylcholine (1-18:1, 2-18:1) [cell envelope] + 0.00029869 prot_P36126 [cytoplasm] => choline [cell envelope] + phosphatidate (1-18:1, 2-18:1) [cell envelope]
   Genes: SPO14

Genes: MSS4, SPO14